Organism: Paraplanobispora siamensis. Proteins placed by automatic annotation (unreviewed entries).

Member: phosphatidylglycerol--prolipoprotein diacylglyceryl transferase (EC 2.5.1.145). Genes: lgt (Psi01_56170, A0A8J3SIM0), lgt1 (Psi01_47640, A0A8J3SKR5)
  L-cysteinyl-[prolipoprotein] + a 1,2-diacyl-sn-glycero-3-phospho-(1'-sn-glycerol) = an S-1,2-diacyl-sn-glyceryl-L-cysteinyl-[prolipoprotein] + sn-glycerol 1-phosphate + H(+) [RHEA:56712]

Pathway: lipoprotein biosynthesis (diacylglyceryl transfer) (protein modification) in Paraplanobispora siamensis.
